EMBL GEMs Sphingomonas pruni NBRC 15498: Cofactor and Prosthetic Group Biosynthesis
Organism: Sphingomonas pruni NBRC 15498
133 reactions and 106 genes.
The model file names no subsystems; reactions are grouped by the subsystem or pathway that their identifiers have in BiGG, VMH, KEGG or MetaCyc, so a group may be only a fragment of its pathway.

- Chorismate + L-Glutamine -> 4-amino-4-deoxychorismate + L-Glutamate in the cytosol. 4-amino-4-deoxychorismate synthase (EC 2.6.1.85), encoded by WP_066592772.1.
- 4-amino-4-deoxychorismate -> 4-Aminobenzoate + H+ + Pyruvate in the cytosol. 4-aminobenzoate synthase (EC 4.1.3.38), encoded by WP_066583495.1 or WP_066592772.1.
- Glyceraldehyde 3-phosphate + H+ + Pyruvate -> CO2 + 1-deoxy-D-xylulose 5-phosphate in the cytosol. 1-deoxy-D-xylulose 5-phosphate synthase (EC 2.2.1.7), no gene assigned.
- 1-deoxy-D-xylulose 5-phosphate + H+ + NADPH -> 2-C-methyl-D-erythritol 4-phosphate + NADP+ in the cytosol. 1-deoxy-D-xylulose reductoisomerase (EC 1.1.1.267), encoded by WP_066583236.1.
- 2-C-methyl-D-erythritol 4-phosphate + CTP + H+ -> 4-(cytidine 5'-diphospho)-2-C-methyl-D-erythritol + Diphosphate in the cytosol. 2-C-methyl-D-erythritol 4-phosphate cytidylyltransferase (EC 2.7.7.60), encoded by WP_066583292.1.
- 4-(cytidine 5'-diphospho)-2-C-methyl-D-erythritol + ATP -> 2-phospho-4-(cytidine 5'-diphospho)-2-C-methyl-D-erythritol + ADP + H+ in the cytosol. 4-(cytidine 5'-diphospho)-2-C-methyl-D-erythritol kinase (EC 2.7.1.148), encoded by WP_084250827.1.
- 2-phospho-4-(cytidine 5'-diphospho)-2-C-methyl-D-erythritol -> 2-C-methyl-D-erythritol 2,4-cyclodiphosphate + CMP in the cytosol. 2-C-methyl-D-erythritol 2,4-cyclodiphosphate synthase (EC 4.6.1.12), encoded by WP_066583292.1.
- 2-C-methyl-D-erythritol 2,4-cyclodiphosphate + NADH -> 1-hydroxy-2-methyl-2-(E)-butenyl 4-diphosphate + H2O + NAD+ in the cytosol. 2C-methyl-D-erythritol 2,4 cyclodiphosphate dehydratase, encoded by WP_066588301.1.
- H+ + 1-hydroxy-2-methyl-2-(E)-butenyl 4-diphosphate + NADH -> Dimethylallyl diphosphate + H2O + NAD+ in the cytosol. 1-hydroxy-2-methyl-2-(E)-butenyl 4-diphosphate reductase (dmpp) (EC 1.17.1.2), encoded by WP_066585255.1 or WP_066587099.1 or WP_066589170.1.
- Dimethylallyl diphosphate + Isopentenyl diphosphate -> Geranyl diphosphate + Diphosphate in the cytosol. Dimethylallyltranstransferase (EC 2.5.1.1), encoded by WP_066589797.1 or WP_066590373.1.
- Geranyl diphosphate + Isopentenyl diphosphate -> Farnesyl diphosphate + Diphosphate in the cytosol. Geranyltranstransferase (EC 2.5.1.10), encoded by WP_066587111.1 or WP_066589797.1 or WP_066590373.1.
- Farnesyl diphosphate + H2O + Protoheme -> Heme O + Diphosphate in the cytosol. Heme O synthase (EC 2.5.1.-), encoded by WP_066587356.1.
- Farnesyl diphosphate + 5 Isopentenyl diphosphate -> All-trans-Octaprenyl diphosphate + 5 Diphosphate in the cytosol. Octaprenyl pyrophosphate synthase (EC 2.5.1.90), encoded by WP_066589797.1.
- 1,4-Dihydroxy-2-naphthoate + All-trans-Octaprenyl diphosphate -> 2-Demethylmenaquinone 8 + CO2 + H+ + Diphosphate in the cytosol. 1,4-dihydroxy-2-naphthoate octaprenyltransferase, no gene assigned.
- 2-Demethylmenaquinone 8 + S-Adenosyl-L-methionine -> S-Adenosyl-L-homocysteine + H+ + Menaquinone 8 in the cytosol. S-adenosylmethione:2-demethylmenaquinone methyltransferase, encoded by WP_066587485.1.
- L-Aspartate + Menaquinone 8 -> H+ + Iminoaspartate + Menaquinol 8 in the cytosol. L-aspartate oxidase, encoded by WP_066593225.1.
- Dihydroxyacetone phosphate + Iminoaspartate -> 2 H2O + Phosphate + Quinolinate in the cytosol. Quinolinate synthase (EC 2.5.1.72), encoded by WP_066585312.1.
- 2 H+ + 5-Phospho-alpha-D-ribose 1-diphosphate + Quinolinate -> CO2 + Nicotinate D-ribonucleotide + Diphosphate in the cytosol. Nicotinate-nucleotide diphosphorylase (carboxylating) (EC 2.4.2.19), encoded by WP_066585295.1.
- 4-Hydroxybenzoate + All-trans-Octaprenyl diphosphate -> 3-Octaprenyl-4-hydroxybenzoate + Diphosphate in the cytosol. Hydroxybenzoate octaprenyltransferase (EC 2.5.1.39), encoded by WP_066587498.1.
- 3-Octaprenyl-4-hydroxybenzoate + H+ -> 2-Octaprenylphenol + CO2 in the cytosol. Octaprenyl-hydroxybenzoate decarboxylase (EC 4.1.1.98), no gene assigned.
- 2-Octaprenylphenol + 0.5 O2 -> 2-Octaprenyl-6-hydroxyphenol in the cytosol. 2-Octaprenylphenol hydroxylase, encoded by WP_066584690.1.
- Farnesyl diphosphate + 8 Isopentenyl diphosphate -> 8 Diphosphate + Undecaprenyl diphosphate in the cytosol. Undecaprenyl diphosphate synthase (EC 2.5.1, 2.5.1.31, 2.5.1.), encoded by WP_066583699.1.
- H+ + 1-hydroxy-2-methyl-2-(E)-butenyl 4-diphosphate + NADH -> H2O + Isopentenyl diphosphate + NAD+ in the cytosol. 1-hydroxy-2-methyl-2-(E)-butenyl 4-diphosphate reductase (ipdp) (EC 1.17.1.2), encoded by WP_066585255.1 or WP_066587099.1 or WP_066589170.1.
- 1-deoxy-D-xylulose 5-phosphate + NAD+ + O-Phospho-4-hydroxy-L-threonine -> CO2 + H+ + 2 H2O + NADH + Pyridoxine 5'-phosphate + Phosphate in the cytosol. Pyridoxine 5'-phosphate synthase, encoded by WP_084250817.1.
- O2 + Pyridoxine 5'-phosphate -> Hydrogen peroxide + Pyridoxal 5'-phosphate in the cytosol. Pyridoxine 5'-phosphate oxidase (EC 1.4.3.5), encoded by WP_066588233.1.
- D-Alanine + Pyridoxal 5'-phosphate -> Pyridoxamine 5'-phosphate + Pyruvate in the cytosol. D-alanine transaminase, encoded by WP_066588052.1.
- H2O + Pyridoxamine 5'-phosphate -> Phosphate + Pyridoxamine in the cytosol. Hypothetical enyme (EC 3.1.3.74), no gene assigned.
- H2O + O2 + Pyridoxamine 5'-phosphate -> Hydrogen peroxide + Ammonium + Pyridoxal 5'-phosphate in the cytosol. Pyridoxamine 5'-phosphate oxidase (EC 1.4.3.5), encoded by WP_066588233.1.
- L-Alanine + Pyridoxal 5'-phosphate -> Pyridoxamine 5'-phosphate + Pyruvate in the cytosol. Alanine transaminase, encoded by WP_066588052.1.
- H2O + Pyridoxal 5'-phosphate -> Phosphate + Pyridoxal in the cytosol. Pyridoxal 5-phosphate phosphatase (EC 3.1.3.74), encoded by WP_066590455.1.
- ATP + Pyridoxal -> ADP + H+ + Pyridoxal 5'-phosphate in the cytosol. Pyridoxal kinase (EC 2.7.1.35), no gene assigned.
- H2O + Pyridoxine 5'-phosphate -> Phosphate + Pyridoxine in the cytosol. Pyridoxine 5-phosphate phosphatase (EC 3.1.3.74), encoded by WP_066590455.1.
- ATP + L-Cysteine + 1-deoxy-D-xylulose 5-phosphate + L-Tyrosine -> 4-Methyl-5-(2-phosphoethyl)-thiazole + L-Alanine + AMP + CO2 + H+ + H2O + Diphosphate + 4-Hydroxy-benzyl alcohol in the cytosol. Thiazole phosphate synthesis, encoded by WP_066590811.1.
- 2-Methyl-4-amino-5-hydroxymethylpyrimidine diphosphate + 4-Methyl-5-(2-phosphoethyl)-thiazole + H+ -> Diphosphate + Thiamin monophosphate in the cytosol. Thiamine-phosphate diphosphorylase (EC 2.5.1.3), encoded by WP_066586263.1.
- ATP + Thiamin monophosphate -> ADP + Thiamine diphosphate in the cytosol. Thiamine-phosphate kinase (EC 2.7.4.16), encoded by WP_066590811.1.
- ATP + Dehydroglycine + 1-deoxy-D-xylulose 5-phosphate + H+ + IscS with bound sulfur + NADPH -> 4-Methyl-5-(2-phosphoethyl)-thiazole + AMP + CO2 + 2 H2O + IscS sulfur acceptor protein + NADP+ + Diphosphate in the cytosol. Thiazole phosphate synthesis, no gene assigned.
- L-Cysteine + IscS sulfur acceptor protein -> L-Alanine + IscS with bound sulfur in the cytosol. ISC Cysteine desulfuration, encoded by WP_066589900.1.
- IscS with bound sulfur + MoaD Protein with bound AMP + NADH -> AMP + IscS sulfur acceptor protein + MoaD Protein with thiocarboxylate + NAD+ in the cytosol. MoaD sulfuration (nadh, assumed), encoded by WP_066585333.1 and WP_066589900.1.
- Cyclic pyranopterin monophosphate + Cu2+ + 2 MoaD Protein with thiocarboxylate -> 5 H+ + 2 MoaD Protein with carboxylate + Molybdopterin in the cytosol. Molybdopterin synthase, encoded by WP_066585215.1 and WP_066585333.1.
- ATP + H+ + MoaD Protein with carboxylate -> MoaD Protein with bound AMP + Diphosphate in the cytosol. Molybdopterin synthase sulfurylase, encoded by WP_066584676.1.
- ATP + H+ + Molybdopterin -> Adenylated molybdopterin + Diphosphate in the cytosol. Molybdopterin adenylyltransferase (EC 2.7.7.75), encoded by WP_066583422.1.
- Molybdenum cofactor + Adenylated molybdopterin -> AMP + Bis-molybdenum cofactor + Cu2+ in the cytosol. Bis-molybdenum cofactor synthase, encoded by WP_066584983.1.
- Bis-molybdenum cofactor + GTP + H+ -> Bis-molybdopterin mono-guanine dinucleotide + Diphosphate in the cytosol. Bis-molybdopterin guanine dinucleotide synthase (single GDP), encoded by WP_066583624.1.
- Bis-molybdopterin mono-guanine dinucleotide + GTP + H+ -> Bis-molybdopterin guanine dinucleotide + Diphosphate in the cytosol. Bis-molybdopterin guanine dinucleotide synthase, encoded by WP_066583624.1.
- 2 H+ + Molybdate + Adenylated molybdopterin -> AMP + Cu2+ + H2O + Molybdenum cofactor in the cytosol. Molybdenum cofactor synthase, encoded by WP_066584983.1.
- ATP + Dihydropteroate + L-Glutamate -> ADP + 7,8-Dihydrofolate + H+ + Phosphate in the cytosol. Dihydrofolate synthase (EC 6.3.2.17), encoded by WP_066589919.1.
- 7,8-Dihydrofolate + H+ + NADPH <-> NADP+ + 5,6,7,8-Tetrahydrofolate in the cytosol. Dihydrofolate reductase (EC 1.5.1.3), encoded by WP_066590229.1 or WP_066591910.1.
- ATP + L-Cysteine + L-Glutamate -> ADP + Gamma-L-Glutamyl-L-cysteine + H+ + Phosphate in the cytosol. Gamma-glutamylcysteine synthetase (EC 6.3.2.2), no gene assigned.
- ATP + Gamma-L-Glutamyl-L-cysteine + Glycine -> ADP + Reduced glutathione + H+ + Phosphate in the cytosol. Glutathione synthetase (EC 6.3.2.3), encoded by WP_066592312.1.
- Formaldehyde + Reduced glutathione <-> Hydroxymethylglutathione in the cytosol. Formaldehyde glutathione ligase (spontaneous) (EC 4.4.1.22), spontaneous (no gene).
- Hydroxymethylglutathione + NAD+ <-> S-Formylglutathione + H+ + NADH in the cytosol. Formaldehyde dehydrogenase (EC 1.1.1, 1.1.1.284), encoded by WP_066590219.1.
- S-Formylglutathione + H2O -> Formate + Reduced glutathione + H+ in the cytosol. S-Formylglutathione hydralase (EC 3.1.2.12), encoded by WP_066590222.1.
- Oxidized glutathione + H+ + NADPH <-> 2 Reduced glutathione + NADP+ in the cytosol. Glutathione oxidoreductase (EC 1.8.1.7), encoded by WP_066590133.1.
- ATP + L-Glutamate + TRNA (Glu) -> AMP + L-Glutamyl-tRNA(Glu) + Diphosphate in the cytosol. Glutamyl-tRNA synthetase (EC 6.1.1.24), encoded by WP_066585035.1 or WP_066586979.1 or WP_066587921.1.
- L-Glutamyl-tRNA(Glu) + H+ + NADPH -> L-Glutamate 1-semialdehyde + NADP+ + TRNA (Glu) in the cytosol. Glutamyl-tRNA reductase (EC 1.2.1.70), no gene assigned.
- L-Glutamate 1-semialdehyde <-> 5-Amino-4-oxopentanoate in the cytosol. Glutamate-1-semialdehyde aminotransferase (EC 5.4.3.8), no gene assigned.
- 2 5-Amino-4-oxopentanoate -> H+ + 2 H2O + Porphobilinogen in the cytosol. Porphobilinogen synthase (EC 4.2.1.24), encoded by WP_066590484.1.
- H2O + 4 Porphobilinogen -> Hydroxymethylbilane + 4 Ammonium in the cytosol. Hydroxymethylbilane synthase (EC 4.3.1.8), encoded by WP_066588159.1.
- Hydroxymethylbilane -> H2O + Uroporphyrinogen III in the cytosol. Uroporphyrinogen-III synthase (EC 4.2.1.75), no gene assigned.
- 2 S-Adenosyl-L-methionine + Uroporphyrinogen III -> 2 S-Adenosyl-L-homocysteine + Dihydrosirohydrochlorin + H+ in the cytosol. Uroporphyrinogen methyltransferase (EC 2.1.1.107), encoded by WP_066591020.1 or WP_066591733.1.
- Dihydrosirohydrochlorin + NAD+ -> H+ + NADH + Sirohydrochlorin in the cytosol. Sirohydrochlorin dehydrogenase (NAD) (EC 1.3.1.76), encoded by WP_066591733.1.
- Fe2+ + Sirohydrochlorin -> 3 H+ + Siroheme in the cytosol. Sirohydrochlorin ferrochelatase (EC 4.99.1.4), encoded by WP_066591733.1.
- 4 H+ + Uroporphyrinogen III -> 4 CO2 + Coproporphyrinogen III in the cytosol. Uroporphyrinogen decarboxylase (uroporphyrinogen III) (EC 4.1.1.37), encoded by WP_066589415.1.
- Coproporphyrinogen III + 2 H+ + O2 -> 2 CO2 + 2 H2O + Protoporphyrinogen IX in the cytosol. Coproporphyrinogen oxidase (O2 required) (EC 1.3.3.3), encoded by WP_066591120.1.
- 1.5 O2 + Protoporphyrinogen IX -> 3 H2O + Protoporphyrin in the cytosol. Protoporphyrinogen oxidase (aerobic) (EC 1.3.3.4), encoded by WP_066588276.1 or WP_066589412.1.
- Fe2+ + Protoporphyrin -> 2 H+ + Protoheme in the cytosol. Ferrochelatase (EC 4.99.1.1), encoded by WP_066592123.1.
- 2 S-Adenosyl-L-methionine + Coproporphyrinogen III -> 2 CO2 + 2 5'-Deoxyadenosine + 2 L-Methionine + Protoporphyrinogen IX in the cytosol. Oxygen Independent coproporphyrinogen-III oxidase (EC 1.3.99.22), encoded by WP_066585744.1 or WP_066593237.1.
- 5'-Deoxyadenosine + H2O -> 5'-deoxyribose + Adenine in the cytosol. 5'-deoxyadenosine nuclosidase, no gene assigned.
- L-Glutamate + 2-Oxo-3-hydroxy-4-phosphobutanoate <-> 2-Oxoglutarate + O-Phospho-4-hydroxy-L-threonine in the cytosol. O-Phospho-4-hydroxy-L-threonine:2-oxoglutarate aminotransferase (EC 2.6.1.52), no gene assigned.
- H2O + O-Phospho-4-hydroxy-L-threonine -> 4-Hydroxy-L-threonine + Phosphate in the cytosol. 4-Hydroxy-L-threonine synthase (EC 4.2.3.1), encoded by WP_066587376.1.
- 4-Hydroxy-L-threonine + ATP -> ADP + H+ + O-Phospho-4-hydroxy-L-threonine in the cytosol. 4-Hydroxy-L-threonine kinase (EC 2.7.1), no gene assigned.
- 2-Demethylmenaquinol 8 + S-Adenosyl-L-methionine -> S-Adenosyl-L-homocysteine + H+ + Menaquinol 8 in the cytosol. S-adenosylmethione:2-demthylmenaquinole methyltransferase (menaquinone 8) (EC 2.1.1.163), encoded by WP_066587485.1 or WP_066592276.1.
- 5-amino-1-(5-phospho-D-ribosyl)imidazole + H2O -> 4-Amino-2-methyl-5-phosphomethylpyrimidine + 2 Formate + 4 H+ in the cytosol. 4-amino-2-methyl-5-phosphomethylpyrimidine synthetase, encoded by WP_066592480.1.
- 4-Amino-2-methyl-5-phosphomethylpyrimidine + ATP -> 2-Methyl-4-amino-5-hydroxymethylpyrimidine diphosphate + ADP in the cytosol. Phosphomethylpyrimidine kinase (EC 2.7.4.7), encoded by WP_066586263.1.
- 5-amino-1-(5-phospho-D-ribosyl)imidazole + H2O + NAD+ -> 4-Amino-2-methyl-5-phosphomethylpyrimidine + 2 Formate + 3 H+ + NADH in the cytosol. 4-amino-2-methyl-5-phosphomethylpyrimidine synthetase, encoded by WP_066592480.1.
- L-Aspartate + H+ -> Beta-Alanine + CO2 in the cytosol. Aspartate 1-decarboxylase (EC 4.1.1.15), encoded by WP_066591995.1.
- Beta-Alanine + ATP + (R)-Pantoate -> AMP + H+ + (R)-Pantothenate + Diphosphate in the cytosol. Pantothenate synthase (EC 6.3.2.1), encoded by WP_066590513.1.
- ATP + (R)-Pantothenate -> D-4'-Phosphopantothenate + ADP + H+ in the cytosol. Pantothenate kinase (EC 2.7.1.33), encoded by WP_066592522.1.
- L-Aspartate + Ubiquinone-8 -> H+ + Iminoaspartate + Ubiquinol-8 in the cytosol. L-aspartate oxidase, encoded by WP_066593225.1.
- L-Aspartate + Fumarate -> H+ + Iminoaspartate + Succinate in the cytosol. L-aspartate oxidase (EC 1.5.99), encoded by WP_066593225.1.
- L-Aspartate + O2 -> H+ + Hydrogen peroxide + Iminoaspartate in the cytosol. L-aspartate oxidase (EC 1.4.3.16), encoded by WP_066593225.1.
- L-Cysteine + Dethiobiotin -> L-Alanine + Biotin + 2 H+ in the cytosol. Biotin synthase (ala-L producing), encoded by WP_084251338.1.
- Dethiobiotin + 2 Sulfur <-> Biotin + Hydrogen sulfide in the cytosol. Biotin synthase (EC 2.8.1.6), no gene assigned.
- S-Adenosyl-L-methionine + Dethiobiotin + Sulfur -> Biotin + 5'-Deoxyadenosine + H+ + L-Methionine in the cytosol. Biotin synthase (EC 2.8.1.6), encoded by WP_084251338.1.
- GTP + H2O -> Cyclic pyranopterin monophosphate + Diphosphate in the cytosol. Cyclic pyranopterin monophosphate synthase (EC 4.1.99.18), encoded by (WP_066583780.1 and WP_066585032.1) or (WP_066585032.1 and WP_066591652.1).
- D-Ribulose 5-phosphate -> 3,4-dihydroxy-2-butanone 4-phosphate + Formate + H+ in the cytosol. 3,4-Dihydroxy-2-butanone-4-phosphate synthase (EC 4.1.99.12), encoded by WP_066585450.1 or WP_066587972.1 or WP_066589369.1.
- 4-(1-D-Ribitylamino)-5-aminouracil + 3,4-dihydroxy-2-butanone 4-phosphate -> 6,7-Dimethyl-8-(1-D-ribityl)lumazine + 2 H2O + Phosphate in the cytosol. Riboflavin synthase (EC 2.5.1.78), no gene assigned.
- 2 6,7-Dimethyl-8-(1-D-ribityl)lumazine -> 4-(1-D-Ribitylamino)-5-aminouracil + Riboflavin in the cytosol. Riboflavin synthase (EC 2.5.1.9), encoded by WP_066587933.1.
- ATP + Riboflavin -> ADP + FMN + H+ in the cytosol. Riboflavin kinase (EC 2.7.1.26), encoded by WP_066591912.1.
- ATP + FMN + H+ -> FAD + Diphosphate in the cytosol. FMN adenylyltransferase (EC 2.7.7.2), encoded by WP_066591912.1.
- FMN + H+ + NADH -> Reduced FMN + NAD+ in the cytosol. FMN reductase (EC 1.5.1.42), encoded by WP_066584359.1 or WP_066586890.1 or WP_066590100.1.
- FMN + H+ + NADPH -> Reduced FMN + NADP+ in the cytosol. FMN reductase (EC 1.5.1.39), encoded by WP_066586890.1 or WP_066590100.1.
- H+ + O-Succinylbenzoyl-CoA -> 1,4-dihydroxy-2-napthoyl-CoA + H2O in the cytosol. 1,4-dihydroxy-2-napthoyl-CoA synthase, no gene assigned.
- 1,4-dihydroxy-2-napthoyl-CoA + H2O -> CoA + 1,4-Dihydroxy-2-naphthoate + H+ in the cytosol. 1,4-dihydroxy-2-napthoyl-CoA thioesterase, encoded by WP_066588347.1.
- D-Erythrose 4-phosphate + H2O + NAD+ <-> 4-Phospho-D-erythronate + 2 H+ + NADH in the cytosol. Erythrose 4-phosphate dehydrogenase (EC 1.2.1.72), encoded by WP_066590021.1.
- 4-Phospho-D-erythronate + NAD+ <-> H+ + NADH + 2-Oxo-3-hydroxy-4-phosphobutanoate in the cytosol. Erythronate 4-phosphate (4per) dehydrogenase (EC 1.1.1.290), no gene assigned.
- ATP + GDP -> AMP + H+ + Guanosine 3',5'-bis(diphosphate) in the cytosol. GDP diphosphokinase (EC 2.7.6.5), encoded by WP_066591969.1.
- H2O + Guanosine 3',5'-bis(diphosphate) -> GDP + Diphosphate in the cytosol. Guanosine-3',5'-bis(diphosphate) 3'-diphosphatase (EC 3.1.7.2), encoded by WP_066591969.1.
- GTP + H2O -> 2-Amino-4-hydroxy-6-(erythro-1,2,3-trihydroxypropyl)dihydropteridine triphosphate + Formate + H+ in the cytosol. GTP cyclohydrolase I (EC 3.5.4.16), encoded by WP_066590227.1 or WP_066590694.1.
- 2-Amino-4-hydroxy-6-(erythro-1,2,3-trihydroxypropyl)dihydropteridine triphosphate + H2O -> Dihydroneopterin monophosphate + H+ + Diphosphate in the cytosol. Dihydroneopterin triphosphate pyrophosphatase (EC 3.6.1.67), encoded by WP_066587242.1 or WP_066590204.1 or WP_066590481.1 or WP_066591616.1.
- Dihydroneopterin monophosphate + H2O -> Dihydroneopterin + Phosphate in the cytosol. Dihydroneopterin monophosphate dephosphorylase (EC 3.6.1.-), encoded by WP_066587242.1 or WP_066590481.1 or WP_066591616.1.
- GTP + 3 H2O -> 2,5-Diamino-6-(ribosylamino)-4-(3H)-pyrimidinone 5'-phosphate + Formate + 2 H+ + Diphosphate in the cytosol. GTP cyclohydrolase II (25drapp) (EC 3.5.4.25), encoded by WP_066587972.1 or WP_066589369.1.
- 2,5-Diamino-6-(ribosylamino)-4-(3H)-pyrimidinone 5'-phosphate + H+ + H2O -> 5-Amino-6-(5'-phosphoribosylamino)uracil + Ammonium in the cytosol. Diaminohydroxyphosphoribosylaminopryrimidine deaminase (25drapp) (EC 3.5.4.26), encoded by WP_066584467.1 or WP_084251050.1.
- 5-Amino-6-(5'-phosphoribosylamino)uracil + H+ + NADPH -> 5-Amino-6-(5'-phosphoribitylamino)uracil + NADP+ in the cytosol. 5-amino-6-(5-phosphoribosylamino)uracil reductase (EC 1.1.1.193), encoded by WP_084251050.1.
- 5-Amino-6-(5'-phosphoribitylamino)uracil + H2O -> 4-(1-D-Ribitylamino)-5-aminouracil + Phosphate in the cytosol. Pyrimidine phosphatase (EC 3.1.3.-), no gene assigned.
- ATP + GTP -> AMP + Guanosine 3'-diphosphate 5'-triphosphate + H+ in the cytosol. GTP diphosphokinase (EC 2.7.6.5), encoded by WP_066591969.1.
- Guanosine 3'-diphosphate 5'-triphosphate + H2O -> GTP + Diphosphate in the cytosol. Guanosine 3'-diphosphate 5'-triphosphate 3'-diphosphatase (EC 3.1.7.2), encoded by WP_066591969.1.
- 4-Amino-5-hydroxymethyl-2-methylpyrimidine + ATP -> 4-Amino-2-methyl-5-phosphomethylpyrimidine + ADP + H+ in the cytosol. Hydroxymethylpyrimidine kinase (ATP) (EC 2.7.1.49), encoded by WP_066586263.1.
- Chorismate <-> Isochorismate in the cytosol. Isochorismate synthase (EC 5.4.4.2), no gene assigned.
- H2O + Isochorismate -> 2,3-Dihydro-2,3-dihydroxybenzoate + Pyruvate in the cytosol. Isochorismatase (EC 3.3.2.1), no gene assigned.
- 2,3-Dihydro-2,3-dihydroxybenzoate + NAD+ <-> 2,3-Dihydroxybenzoate + H+ + NADH in the cytosol. 2,3-dihydro-2,3-dihydroxybenzoate dehydrogenase (EC 1.3.1.28), encoded by WP_066586728.1 or WP_066587218.1 or WP_066592590.1.
- 2,3-Dihydroxybenzoate + ATP -> (2,3-Dihydroxybenzoyl)adenylate + Diphosphate in the cytosol. 2,3-dihydroxybenzoate adenylate synthase (EC 2.7.7.58), no gene assigned.
- 3 (2,3-Dihydroxybenzoyl)adenylate + 3 L-seryl-AMP -> 6 AMP + Enterochelin + 9 H+ in the cytosol. Enterochelin synthase, no gene assigned.
- H+ + Octanoyl-ACP (n-C8:0ACP) -> Acyl carrier protein + Octanoate (protein bound) in the cytosol. Lipoyl(octanoyl) transferase, encoded by WP_066591093.1.
- [4Fe-4S] iron-sulfur cluster + 2 S-Adenosyl-L-methionine + H+ + NAD+ + Octanoate (protein bound) -> [2Fe-2S] iron-sulfur cluster + 2 5'-Deoxyadenosine + 2 Fe2+ + Lipoate (protein bound) + 2 L-Methionine + NADH in the cytosol. Lipoate synthase, encoded by WP_066583298.1.
- [2Fe-2S] iron-sulfur cluster + S-Adenosyl-L-methionine + Dethiobiotin -> [2Fe-1S] desulfurated iron-sulfur cluster + Biotin + 5'-Deoxyadenosine + H+ + L-Methionine in the cytosol. Biotin synthase, encoded by WP_084251338.1.
- [2Fe-1S] desulfurated iron-sulfur cluster + ATP + H2O + SufBCD scaffold complex + SufSE with bound sulfur -> ADP + 5 H+ + Phosphate + SufBCD with bound [2Fe-2S] cluster + SufSE sulfur acceptor complex in the cytosol. SUF [2Fe-2S] regeneration, encoded by WP_066591836.1 and WP_066593642.1 and WP_066593644.1 and WP_084251169.1 and WP_084251339.1.
- ATP + FADH2 + 2 Fe2+ + H2O + SufBCD with bound [2Fe-2S] cluster + 2 SufSE with bound sulfur -> ADP + FAD + 7 H+ + Phosphate + SufBCD with two bound [2Fe-2S] clusters + 2 SufSE sulfur acceptor complex in the cytosol. SUF [2Fe-2S] Synthesis II, no gene assigned.
- FADH2 + 2 H+ + SufBCD with two bound [2Fe-2S] clusters -> FAD + SufBCD with bound [4Fe-4S] cluster in the cytosol. SUF [4Fe-4S] Reduction, encoded by WP_066593642.1 and WP_066593644.1 and WP_084251339.1.
- 4 H+ + SufBCD with bound [4Fe-4S] cluster -> [4Fe-4S] iron-sulfur cluster + SufBCD scaffold complex in the cytosol. SUF [4Fe-4S] Transfer, encoded by WP_066590347.1 and WP_066593642.1 and WP_066593644.1 and WP_084251339.1.
- L-Cysteine + SufSE sulfur acceptor complex -> L-Alanine + SufSE with bound sulfur in the cytosol. SUF Cysteine desulfuration, encoded by WP_066591836.1 and WP_084251169.1.
- 4 H+ + SufBCD with bound [2Fe-2S] cluster -> [2Fe-2S] iron-sulfur cluster + SufBCD scaffold complex in the cytosol. SUF [2Fe-2S] Transfer, encoded by WP_066590347.1 and WP_066593642.1 and WP_066593644.1 and WP_084251339.1.
- 3-Methyl-2-oxobutanoate + H2O + 5,10-Methylenetetrahydrofolate -> 2-Dehydropantoate + 5,6,7,8-Tetrahydrofolate in the cytosol. 3-methyl-2-oxobutanoate hydroxymethyltransferase (EC 2.1.2.11), encoded by WP_066591373.1.
- 2-Dehydropantoate + H+ + NADPH -> NADP+ + (R)-Pantoate in the cytosol. 2-dehydropantoate 2-reductase (EC 1.1.1.169), encoded by WP_066590248.1.
- H2O + NAD+ -> AMP + 2 H+ + NMN in the cytosol. NAD diphosphatase (EC 3.6.1.9), encoded by WP_066589468.1 or WP_066590789.1.
- ATP + H+ + NMN -> NAD+ + Diphosphate in the cytosol. Nicotinamide-nucleotide adenylyltransferase (EC 2.7.7.18), encoded by WP_066590681.1 or WP_066591320.1.
- ATP + NAD+ -> ADP + H+ + NADP+ in the cytosol. NAD kinase (EC 2.7.1.23), encoded by WP_066583783.1.
- N-((R)-4-Phosphopantothenoyl)-L-cysteine + H+ -> CO2 + Pantetheine 4'-phosphate in the cytosol. Phosphopantothenoylcysteine decarboxylase (EC 4.1.1.36), no gene assigned.
- ATP + H+ + Pantetheine 4'-phosphate -> Dephospho-CoA + Diphosphate in the cytosol. Pantetheine-phosphate adenylyltransferase (EC 2.7.7.3), encoded by WP_066590372.1.
- ATP + Dephospho-CoA -> ADP + CoA + H+ in the cytosol. Dephospho-CoA kinase (EC 2.7.1.24), encoded by WP_066589425.1.
- ATP + N Ribosylnicotinamide C11H15N2O5 -> ADP + H+ + NMN in the cytosol. Ribosylnicotinamide kinase (EC 2.7.1.22), encoded by WP_066591320.1 or WP_084250929.1.
- ATP + H+ + L-Serine <-> Diphosphate + L-seryl-AMP in the cytosol. (L-seryl)adenylate synthase, encoded by WP_066591861.1.
- S-Adenosyl-L-methionine + NADPH + L-Tyrosine -> P-Cresol + 5'-Deoxyadenosine + Dehydroglycine + H+ + L-Methionine + NADP+ in the cytosol. Tyrosine lyase (EC 4.1.99.19), encoded by WP_066590428.1.

Genes: WP_066587376.1, WP_066583495.1, WP_066592772.1, WP_066588052.1, WP_066587485.1, WP_066592276.1, WP_066592480.1, WP_084251050.1, WP_066591995.1, WP_066593225.1, WP_066584983.1, WP_066583624.1, WP_084251338.1, WP_084250827.1, WP_066583780.1, WP_066585032.1, WP_066591652.1, WP_066591120.1, WP_066585744.1, WP_066593237.1, WP_066585450.1, WP_066587972.1, WP_066589369.1, WP_066586728.1, WP_066587218.1, WP_066592590.1, WP_066590229.1, WP_066591910.1, WP_066589919.1, WP_066588347.1, WP_066584467.1, WP_066589797.1, WP_066590373.1, WP_066585255.1, WP_066587099.1, WP_066589170.1, WP_066587242.1, WP_066590481.1, WP_066591616.1, WP_066590204.1, WP_066589425.1, WP_066590248.1, WP_066583236.1, WP_066590021.1, WP_066590219.1, WP_066592123.1, WP_066591912.1, WP_066584359.1, WP_066586890.1, WP_066590100.1, WP_066591969.1, WP_066585035.1, WP_066586979.1, WP_066587921.1, WP_066587111.1, WP_066590133.1, WP_066592312.1, WP_066590227.1, WP_066590694.1, WP_066587498.1, WP_066587356.1, WP_066588159.1, WP_066586263.1, WP_066589900.1, WP_066591093.1, WP_066583298.1, WP_066588301.1, WP_066583292.1, WP_066585333.1, WP_066591373.1, WP_066583422.1, WP_066585215.1, WP_066584676.1, WP_066589468.1, WP_066590789.1, WP_066583783.1, WP_066590681.1, WP_066591320.1, WP_066585295.1, WP_066584690.1, WP_066590513.1, WP_066588233.1, WP_084250817.1, WP_066590455.1, WP_066592522.1, WP_066590484.1, WP_066588276.1, WP_066589412.1, WP_066590372.1, WP_066585312.1, WP_066587933.1, WP_084250929.1, WP_066591836.1, WP_066593642.1, WP_066593644.1, WP_084251169.1, WP_084251339.1, WP_066590347.1, WP_066591861.1, WP_066590222.1, WP_066591733.1, WP_066590811.1, WP_066590428.1, WP_066583699.1, WP_066591020.1, WP_066589415.1